N(7)-methylguanine-tRNA biosynthesis in Aquila chrysaetos chrysaetos

Class: tRNA modification. Proteins placed by automatic annotation (unreviewed entries).

Member: tRNA (guanine(46)-N(7))-methyltransferase (EC 2.1.1.33). Genes: METTL1 (A0A663EF15)
  guanosine(46) in tRNA + S-adenosyl-L-methionine = N(7)-methylguanosine(46) in tRNA + S-adenosyl-L-homocysteine [RHEA:42708]
Other members. Genes: WDR4 (A0A663EGG5)
